Tetrahydrofolate interconversion in Streptomyces sviceus ATCC 29083

Class: One-carbon metabolism. Proteins placed by automatic annotation (unreviewed entries).

Member: glycine hydroxymethyltransferase (EC 2.1.2.1). Genes: glyA (SSEG_00581, B5HME6), glyA (SSEG_00699, B5HMR4), glyA (SSEG_03355, B5HVC0), glyA (SSEG_09284, B5HWA9)
  (6R)-5,10-methylene-5,6,7,8-tetrahydrofolate + glycine + H2O = (6S)-5,6,7,8-tetrahydrofolate + L-serine [RHEA:15481]
Member: methylenetetrahydrofolate reductase (NADH) (EC 1.5.1.54); methylenetetrahydrofolate reductase [NAD(P)H] (EC 1.5.1.20). Genes: SSEG_10804 (D6XAA3)
  (6S)-5-methyl-5,6,7,8-tetrahydrofolate + NAD(+) = (6R)-5,10-methylene-5,6,7,8-tetrahydrofolate + NADH + H(+) [RHEA:19821]
Member: methylenetetrahydrofolate dehydrogenase (NADP(+)) (EC 1.5.1.5); methenyltetrahydrofolate cyclohydrolase (EC 3.5.4.9). Genes: folD (SSEG_03384, B5HVE9), folD (SSEG_07478, B5I743)
  (6R)-5,10-methylene-5,6,7,8-tetrahydrofolate + NADP(+) = (6R)-5,10-methenyltetrahydrofolate + NADPH [RHEA:22812]
  (6R)-5,10-methenyltetrahydrofolate + H2O = (6R)-10-formyltetrahydrofolate + H(+) [RHEA:23700]
